L-tryptophan biosynthesis in Cytophaga hutchinsonii ATCC 33406

Class: Amino-acid biosynthesis. Proteins placed by automatic annotation (unreviewed entries).

Sub-pathway: L-tryptophan from chorismate
Step 3 of 5: phosphoribosylanthranilate isomerase (EC 5.3.1.24). Genes: trpF (CHU_3294, A0A6N4SVX4)
  N-(5-phospho-beta-D-ribosyl)anthranilate = 1-(2-carboxyphenylamino)-1-deoxy-D-ribulose 5-phosphate [RHEA:21540]
Step 4 of 5: indole-3-glycerol-phosphate synthase (EC 4.1.1.48). Genes: trpC (CHU_3293, A0A6N4SVS6)
  1-(2-carboxyphenylamino)-1-deoxy-D-ribulose 5-phosphate + H(+) = (1S,2R)-1-C-(indol-3-yl)glycerol 3-phosphate + CO2 + H2O [RHEA:23476]
Step 5 of 5: tryptophan synthase (EC 4.2.1.20). Genes: trpA (CHU_3297, A0A6N4SW38), trpB (CHU_3296, A0A6N4SW65)
  (1S,2R)-1-C-(indol-3-yl)glycerol 3-phosphate + L-serine = D-glyceraldehyde 3-phosphate + L-tryptophan + H2O [RHEA:10532]
